L-lysine biosynthesis via DAP pathway in Flavobacterium degerlachei

Class: Amino-acid biosynthesis. Proteins placed by automatic annotation (unreviewed entries).

Sub-pathway: (S)-tetrahydrodipicolinate from L-aspartate
Step 1 of 4: aspartate kinase (EC 2.7.2.4). Genes: SAMN05444338_1195 (A0A1H3FTJ4)
  L-aspartate + ATP = 4-phospho-L-aspartate + ADP [RHEA:23776]
Step 1 of 4: aspartate kinase (EC 2.7.2.4); homoserine dehydrogenase (EC 1.1.1.3). Genes: SAMN05444338_10215 (A0A1H2S8M8), SAMN05444338_10662 (A0A1H2Y063)
  L-aspartate + ATP = 4-phospho-L-aspartate + ADP [RHEA:23776]
  L-homoserine + NADP(+) = L-aspartate 4-semialdehyde + NADPH + H(+) [RHEA:15761]
  L-homoserine + NAD(+) = L-aspartate 4-semialdehyde + NADH + H(+) [RHEA:15757]
Step 2 of 4: aspartate-semialdehyde dehydrogenase (EC 1.2.1.11). Genes: asd (SAMN05444338_10147, A0A1H2Q0B6)
  L-aspartate 4-semialdehyde + phosphate + NADP(+) = 4-phospho-L-aspartate + NADPH + H(+) [RHEA:24284]
Step 3 of 4: 4-hydroxy-tetrahydrodipicolinate synthase (EC 4.3.3.7). Genes: dapA (SAMN05444338_10813, A0A1H2ZV22)
  L-aspartate 4-semialdehyde + pyruvate = (2S,4S)-4-hydroxy-2,3,4,5-tetrahydrodipicolinate + H2O + H(+) [RHEA:34171]
Step 4 of 4: 4-hydroxy-tetrahydrodipicolinate reductase (EC 1.17.1.8). Genes: dapB (SAMN05444338_111133, A0A1H3CJ22)
  (S)-2,3,4,5-tetrahydrodipicolinate + NADP(+) + H2O = (2S,4S)-4-hydroxy-2,3,4,5-tetrahydrodipicolinate + NADPH + H(+) [RHEA:35331]
  (S)-2,3,4,5-tetrahydrodipicolinate + NAD(+) + H2O = (2S,4S)-4-hydroxy-2,3,4,5-tetrahydrodipicolinate + NADH + H(+) [RHEA:35323]

Sub-pathway: DL-2,6-diaminopimelate from LL-2,6-diaminopimelate
Step 1 of 1: diaminopimelate epimerase (EC 5.1.1.7). Genes: dapF (SAMN05444338_105106, A0A1H2WZX5)
  (2S,6S)-2,6-diaminopimelate = meso-2,6-diaminopimelate [RHEA:15393]

Sub-pathway: L-lysine from DL-2,6-diaminopimelate
Step 1 of 1: diaminopimelate decarboxylase (EC 4.1.1.20). Genes: lysA (SAMN05444338_1133, A0A1H3DGE2)
  meso-2,6-diaminopimelate + H(+) = L-lysine + CO2 [RHEA:15101]
